Protoporphyrin-IX biosynthesis in Chryseobacterium taeanense

Class: Porphyrin-containing compound metabolism. Proteins placed by automatic annotation (unreviewed entries).

Sub-pathway: 5-aminolevulinate from L-glutamyl-tRNA(Glu)
Step 1 of 2: glutamyl-tRNA reductase (EC 1.2.1.70). Genes: hemA (SAMN05421846_106113, A0A1G8JKZ0)
  (S)-4-amino-5-oxopentanoate + tRNA(Glu) + NADP(+) = L-glutamyl-tRNA(Glu) + NADPH + H(+) [RHEA:12344]
Step 2 of 2: glutamate-1-semialdehyde 2,1-aminomutase (EC 5.4.3.8). Genes: hemL (SAMN05421846_104137, A0A1G8HZ86)
  (S)-4-amino-5-oxopentanoate = 5-aminolevulinate [RHEA:14265]

Sub-pathway: coproporphyrinogen-III from 5-aminolevulinate
Step 1 of 4: porphobilinogen synthase (EC 4.2.1.24). Genes: SAMN05421846_101545 (A0A1G8EEM3)
  2 5-aminolevulinate = porphobilinogen + 2 H2O + H(+) [RHEA:24064]
Step 4 of 4: uroporphyrinogen decarboxylase (EC 4.1.1.37). Genes: hemE (SAMN05421846_106110, A0A1G8JM56)
  uroporphyrinogen III + 4 H(+) = coproporphyrinogen III + 4 CO2 [RHEA:19865]

Sub-pathway: protoporphyrinogen-IX from coproporphyrinogen-III (AdoMet route)
Step 1 of 1: coproporphyrinogen dehydrogenase (EC 1.3.98.3). Genes: SAMN05421846_11468 (A0A1G8NPA9)
  coproporphyrinogen III + 2 S-adenosyl-L-methionine = protoporphyrinogen IX + 2 5'-deoxyadenosine + 2 L-methionine + 2 CO2 [RHEA:15425]

Sub-pathway: protoporphyrin-IX from protoporphyrinogen-IX
Step 1 of 1. Genes: SAMN05421846_11336 (A0A1G8N8S0)
  protoporphyrinogen IX + 3 A = protoporphyrin IX + 3 AH2 [RHEA:62000]
